Organism: Entomospira culicis BR151, genome GCF_028748145.1 (Spirochaetota); 3 of 8 orthologous groups of one pathway present.

- UbiE, Ubiquinone/menaquinone biosynthesis C-methylase UbiE/MenG (COG2226): PVA46_RS06180 (WP_167695879.1, 247 aa)
- BioB, Biotin synthase (COG0502; EC 2.8.1.6): PVA46_RS03535 (WP_167695379.1, 371 aa)
- BirA2, Biotin-protein ligase (COG0340; EC 6.3.4.15): PVA46_RS04590 (WP_167695581.1, 238 aa)
Not found in this genome: CypX (COG2124), BioW (COG1424), BioF (COG0156), BioA (COG0161), BioD (COG0132)

Pathway or system: Biotin biosynthesis.
